EMBL GEMs Acinetobacter beijerinckii CIP 110307: Pentose phosphate pathway
Organism: Acinetobacter beijerinckii CIP 110307
8 reactions and 6 genes.
The model file names no subsystems; reactions are grouped by the subsystem or pathway that their identifiers have in BiGG, VMH, KEGG or MetaCyc, so a group may be only a fragment of its pathway.

1. 6-phosphogluconate dehydratase (EDD), EC 4.2.1.12
   6-Phospho-D-gluconate => 2-Dehydro-3-deoxy-D-gluconate 6-phosphate + H2O  (cytosol)
   Genes: F933_RS02725 [WP_005058315_1]

2. 2-dehydro-3-deoxy-phosphogluconate aldolase (EDA), EC 4.1.2.55
   2-Dehydro-3-deoxy-D-gluconate 6-phosphate => Glyceraldehyde 3-phosphate + Pyruvate  (cytosol)

3. Transaldolase (TALA), EC 2.2.1.2
   Glyceraldehyde 3-phosphate + Sedoheptulose 7-phosphate <=> D-Erythrose 4-phosphate + D-Fructose 6-phosphate  (cytosol)
   Genes: tal [WP_005058481_1]

4. Transketolase (TKT2), EC 2.2.1.1
   D-Erythrose 4-phosphate + D-Xylulose 5-phosphate <=> D-Fructose 6-phosphate + Glyceraldehyde 3-phosphate  (cytosol)
   Genes: tkt [WP_005062085_1]

5. Transketolase (TKT1), EC 2.2.1.1
   Alpha-D-Ribose 5-phosphate + D-Xylulose 5-phosphate <=> Glyceraldehyde 3-phosphate + Sedoheptulose 7-phosphate  (cytosol)
   Genes: tkt [WP_005062085_1]

6. Glucose 6 phosphate isomerase (G6PI), EC 5.3.1.9
   D-Glucose 6-phosphate <=> Beta D glucose 6 phosphate  (cytosol)
   Genes: pgi [WP_005060632_1]

7. Ribose-5-phosphate isomerase (RPI), EC 5.3.1.6
   Alpha-D-Ribose 5-phosphate <=> D-Ribulose 5-phosphate  (cytosol)
   Genes: rpiA [WP_005059053_1]

8. Ribulose 5-phosphate 3-epimerase (RPE), EC 5.1.3.1
   D-Ribulose 5-phosphate <=> D-Xylulose 5-phosphate  (cytosol)
   Genes: rpe [WP_005057752_1]